Human cytomegalovirus infection - Dasypus novemcinctus (nine-banded armadillo)
KEGG pathway dnm05163
Organism: Dasypus novemcinctus (nine-banded armadillo) (Eukaryotes > Animals > Mammals > other Eutheria)
Derived from the reference map by orthology, which does not show that the pathway is active here.
Class: Human Diseases > Infectious disease: viral

Human cytomegalovirus (HCMV) is an enveloped, double-stranded DNA virus that is a member of beta-herpesvirus family. HCMV is best known for causing significant morbidity and mortality in immunocompromised populations. As with other herpesviruses, HCMV gB and gH/gL envelope glycoproteins are essential for virus entry. HCMV gB could activate the PDGFRA, and induce activation of the oncogenic PI3-K/AKT pathway. Though it is unlikely that HCMV by itself can act as an oncogenic factor, HCMV may have an oncomodulatory role, to catalyze an oncogenic process that has already been initiated. US28, one of the four HCMV-encoded vGPCRs (US27, US28, UL33 and UL78), also has a specific role in the oncomodulatory properties. In addition, HCMV has developed numerous mechanisms for manipulating the host immune system. The virally encoded US2, US3, US6 and US11 gene products all interfere with major histocompatibility complex (MHC) class I antigen presentation. HCMV encodes several immediate early (IE) antiapoptotic proteins (IE1, IE2, vMIA and vICA). These proteins might avoid immune clearance of infected tumor cells by cytotoxic lymphocytes and NK cells.

Interactions and regulation (reference wiring, genes placed by orthology)
- PDGFRA activates PIK3CB group (PIK3CB, PIK3CD, PIK3CA, PIK3R3, PIK3R2, PIK3R1) and GRB2.
- GRB2 activates SOS2.
- SOS2 activates HRAS group (HRAS, KRAS, NRAS, 101414240 [NRAS]).
- HRAS group activates RAF1.
- RAF1 activates MAP2K1/MAP2K2 by phosphorylation.
- MAP2K1/MAP2K2 activates MAPK1/MAPK3 by phosphorylation.
- MAPK1/MAPK3 activates ELK1 and SP1.
- PIK3CB group activates Phosphatidylinositol-3,4,5-trisphosphate.
- Phosphatidylinositol-3,4,5-trisphosphate activates AKT2/AKT3/AKT1.
- AKT2/AKT3/AKT1 activates IKBKG/CHUK/IKBKB by phosphorylation.
- AKT2/AKT3/AKT1 inhibits the complex of TSC2 + TSC1.
- The complex of TSC2 + TSC1 inhibits RHEB.
- RHEB activates MTOR.
- MTOR inhibits EIF4EBP1 by phosphorylation.
- MTOR activates RPS6KB2/RPS6KB1 by phosphorylation.
- IKBKG/CHUK/IKBKB indirectly activates NFKB1/RELA.
- EGFR activates GRB2.
- EGFR indirectly activates PIK3CB group.
- TNF activates TNFRSF1A.
- TNFRSF1A activates the complex of RIPK1 + TRADD + TRAF5 + TRAF2.
- The complex of RIPK1 + TRADD + TRAF5 + TRAF2 activates CHUK/IKBKB/IKBKG.
- CHUK/IKBKB/IKBKG phosphorylates NFKBIA.
- NFKBIA dissociates from NFKB1/RELA.
- NFKB1/RELA induces expression of 101422028 [CCL2]/101422470 [CCL2], CCL5, CXCL8 and IL6/101429481 [IL6].
- The complex of ITGAV + ITGB3 activates SRC.
- SRC activates RAC1/RAC2/RAC3.
- RAC1/RAC2/RAC3 inhibits RHOA/101443396 [RHOA].
- Cyclic GMP-AMP activates STING1.
- STING1 activates TBK1.
- TBK1 activates IRF3 by phosphorylation.
- IRF3 induces expression of 101418868 [IFNA] group (101418868 [IFNA], 101419317 [IFNA], 101419758 [IFNA], 101425111 [IFNA], 101432987 [IFNA], 101447879 [IFNA]) and IFNB1.
- IL1B activates IL1R1.
- IL1R1 indirectly activates CHUK/IKBKB/IKBKG.
- GNB1 group (GNB1, GNB2, GNB3, GNB4, GNB5, GNG2, GNG3, GNG4, GNG5, GNG7, GNG8, GNG10, GNG11, GNG12, GNG13, GNGT1, 111760787 [GNG2]) activates PIK3CB group.
- AKT2/AKT3/AKT1 activates CHUK/IKBKB/IKBKG by phosphorylation.
- GNA11/101411610 [GNAQ] activates PLCB3 group (PLCB3, PLCB4, PLCB1, PLCB2).
- PLCB3 group activates D-myo-Inositol 1,4,5-trisphosphate and Diacylglycerol.
- D-myo-Inositol 1,4,5-trisphosphate activates ITPR1/ITPR2/ITPR3.
- Calcium cation activates CALML4 group (CALML4, CALM2, CALM1, CALM3, 101430299 [CALM], 101437415 [CALM], 105744587 [CALM]).
- CALML4 group binds PPP3CC group (PPP3CC, PPP3CA, PPP3CB, PPP3R2).
- PPP3CC group activates NFATC1 group (NFATC1, NFATC2, NFATC3, NFATC4) by dephosphorylation.
- NFATC1 group induces expression of CXCL8 and PTGS2.
- PTGS2 indirectly activates Prostaglandin E2.
- Prostaglandin E2 activates PTGER1 group (PTGER1, PTGER2, PTGER3, PTGER4).
- PTGER1 group activates 101428152 [GNAS], GNAI2 group (GNAI2, GNAI3, GNAI1, GNAO1) and GNB1 group.
- PIK3CB group indirectly activates AKT2/AKT3/AKT1.
- AKT2/AKT3/AKT1 inhibits GSK3B.
- GSK3B inhibits CTNNB1.
- CTNNB1 induces expression of CCND1 and MYC.
- GNAI2 group inhibits ADCY1 group (ADCY1, ADCY3, ADCY4, ADCY5, ADCY6, ADCY7, ADCY8, ADCY9).
- ADCY1 group indirectly activates PRKACB/PRKACA/101413809 [PKA].
- PRKACB/PRKACA/101413809 [PKA] indirectly activates CTNNB1.
- 101428152 [GNAS] activates ADCY1 group.
- GNA12/GNA13 activates ARHGEF1 group (ARHGEF1, ARHGEF11, ARHGEF12, AKAP13).
- ARHGEF1 group activates RHOA/101443396 [RHOA].
- RHOA/101443396 [RHOA] activates ROCK1/ROCK2.
- ROCK1/ROCK2 activates CTNNB1.
- IL6/101429481 [IL6] activates IL6R.
- IL6R activates JAK1.
- JAK1 activates STAT3.
- STAT3 induces expression of CCND1, PTGS2 and VEGFA.
- GNB1 group activates PLCB3 group.
- GNB1 group indirectly activates RHOA/101443396 [RHOA].
- RHOA/101443396 [RHOA] indirectly activates MAP2K6.
- MAP2K6 activates MAPK12 group (MAPK12, MAPK11, MAPK14, MAPK13).
- MAPK12 group indirectly activates CREB1 group (CREB1, ATF2, ATF4, CREB3, CREB3L1, CREB3L3, CREB3L2, CREB3L4, CREB5, ATF6B, 101410879 [ATF4]).
- CXCL12 activates CXCR4.
- CXCR4 activates GNB1 group.
- PRKACB/PRKACA/101413809 [PKA] activates CREB1 group.
- Calcium cation activates PRKCA/PRKCB/PRKCG.
- PRKCA/PRKCB/PRKCG indirectly activates PTK2B.
- PTK2B activates the complex of PTK2 + CRK/CRKL + BCAR1 + PXN.
- IL10RA/IL10RB activates JAK1.
- The complex of TAP1/TAP2 + TAPBP binds the complex of PDIA3 + CALR/101439276 [CALR].
- The complex of PDIA3 + CALR/101439276 [CALR] binds 101411165 [MHC1] group (101411165 [MHC1], 101411454 [MHC1], 101411831 [MHC1], 101412139 [MHC1], 101412468 [MHC1], 101412608 [MHC1], 101412902 [MHC1], 101413764 [MHC1], 101414493 [MHC1], 101415212 [MHC1], 101415391 [MHC1], 101415823 [MHC1], 101415824 [MHC1], 101418741 [MHC1], 101419419 [MHC1], 101420800 [MHC1], 101421532 [MHC1], 101422259 [MHC1], 101422560 [MHC1], 101422917 [MHC1], 101424334 [MHC1], 101424781 [MHC1], 101426756 [MHC1], 101427038 [MHC1], 101427325 [MHC1], 101428513 [MHC1], 101428809 [MHC1], 101430113 [MHC1], 101430252 [MHC1], 101432034 [MHC1], 101432742 [MHC1], 101435448 [MHC1], 101435675 [MHC1], 101437850 [MHC1], 101438484 [MHC1], 101439095 [MHC1], 101439136 [MHC1], 101439564 [MHC1], 101441690 [MHC1], 101442251 [MHC1], 101442557 [MHC1], 101442654 [MHC1], 101442691 [MHC1], 101442840 [MHC1], 101444673 [MHC1], 101444704 [MHC1], 101445227 [MHC1], 101446223 [MHC1], 101447227 [MHC1], 105744147 [MHC1], 111758663 [MHC1]).
- 101411165 [MHC1] group binds B2M.
- 101423556 [CDKN2A] inhibits MDM2.
- MDM2 inhibits TP53.
- TP53 induces expression of CDKN1A.
- CDKN1A inhibits the complex of CDK4/CDK6 + CCND1.
- The complex of CDK4/CDK6 + CCND1 phosphorylates RB1.
- RB1 dissociates from E2F2/E2F3.
- CCL5 activates CCR1/CCR3/CCR5.
- 101423556 [CDKN2A] inhibits the complex of CDK4/CDK6 + CCND1.
- TNFRSF1A binds TRADD.
- TRADD activates FADD.
- FADD activates CASP8.
- CASP8 activates BID and CASP3.
- BID activates BAX and BAK1.
- BAK1 activates CYCS group (CYCS, 101413908 [CYC], 101416149 [CYC], 101433110 [CYC], 101442884 [CYC], 111759729 [CYC], 111763660 [CYC], 111764560 [CYC]).
- CYCS group activates CASP9.
- CASP9 activates CASP3.
- BAX activates CYCS group.
- FASLG activates FAS.
- FAS activates FADD.

Genes
- PIK3CB (101426945): phosphatidylinositol 4,5-bisphosphate 3-kinase catalytic subunit beta isoform [K00922; EC 2.7.1.153]
- PIK3CD (101443761): phosphatidylinositol 4,5-bisphosphate 3-kinase catalytic subunit delta isoform isoform X1 [K00922; EC 2.7.1.153]
- PIK3CA (101444276): phosphatidylinositol 4,5-bisphosphate 3-kinase catalytic subunit alpha isoform [K00922; EC 2.7.1.153]
- CDK4 (101416305): cyclin-dependent kinase 4 [K02089; EC 2.7.11.22]
- CDK6 (101429916): cyclin-dependent kinase 6 [K02091; EC 2.7.11.22]
- CTNNB1 (101418767): catenin beta-1 [K02105]
- BAX (101432154): apoptosis regulator BAX [K02159]
- CALML4 (101412843): calmodulin-like protein 4 isoform X2 [K02183]
- CALM2 (101416595): calmodulin-2 [K02183]
- CALM1 (101417995): calmodulin-1 [K02183]
- CALM3 (101426965): calmodulin-3 [K02183]
- 101430299: calmodulin-like [K02183]
- 101437415: calmodulin-like protein 3 [K02183]
- 105744587: calmodulin-like [K02183]
- CASP3 (101441936): caspase-3 isoform X1 [K02187; EC 3.4.22.56]
- FADD (101415698): FAS-associated death domain protein [K02373]
- NFKB1 (101437556): LOW QUALITY PROTEIN: nuclear factor NF-kappa-B p105 subunit [K02580]
- PIK3R3 (101423744): phosphatidylinositol 3-kinase regulatory subunit gamma [K02649]
- PIK3R2 (101433347): phosphatidylinositol 3-kinase regulatory subunit beta [K02649]
- PIK3R1 (101435351): phosphatidylinositol 3-kinase regulatory subunit alpha isoform X1 [K02649]
- PRKCA (101447838): protein kinase C alpha type isoform X1 [K02677; EC 2.7.11.13]
- HRAS (101419480): GTPase HRas isoform X1 [K02833]
- RIPK1 (101427202): receptor-interacting serine/threonine-protein kinase 1 [K02861; EC 2.7.11.1]
- GSK3B (101417330): glycogen synthase kinase-3 beta isoform X1 [K03083; EC 2.7.11.26]
- SOS2 (101433544): son of sevenless homolog 2 [K03099]
- TNF (101420445): tumor necrosis factor [K03156]
- TNFRSF1A (101431862): tumor necrosis factor receptor superfamily member 1A [K03158]
- TRADD (101428737): tumor necrosis factor receptor type 1-associated DEATH domain protein [K03171]
- TRAF2 (101412100): TNF receptor-associated factor 2 [K03173; EC 2.3.2.27]
- CCR1 (101421186): C-C chemokine receptor type 1 [K04176]
- CCR3 (101419584): C-C chemokine receptor type 3 isoform X1 [K04178]
- CCR5 (101434490): C-C chemokine receptor type 5 [K04180]
- CXCR4 (101440322): C-X-C chemokine receptor type 4 [K04189]
- PTGER1 (101436795): prostaglandin E receptor 1 [K04258]
- PTGER2 (101410978): prostaglandin E2 receptor EP2 subtype [K04259]
- PTGER3 (101429693): prostaglandin E2 receptor EP3 subtype isoform X1 [K04260]
- PTGER4 (101445371): prostaglandin E2 receptor EP4 subtype [K04261]
- 101413809: cAMP-dependent protein kinase type 2 [K04345; EC 2.7.11.11]
- PRKACB (101423692): LOW QUALITY PROTEIN: cAMP-dependent protein kinase catalytic subunit beta [K04345; EC 2.7.11.11]
- PRKACA (101445596): uncharacterized protein LOC101445596 [K04345; EC 2.7.11.11]
- GNA12 (101425884): guanine nucleotide-binding protein subunit alpha-12 [K04346]
- GNG12 (101419849): guanine nucleotide-binding protein G(I)/G(S)/G(O) subunit gamma-12 [K04347]
- PPP3CC (101420075): LOW QUALITY PROTEIN: serine/threonine-protein phosphatase 2B catalytic subunit gamma isoform [K04348; EC 3.1.3.16]
- PPP3CA (101427629): serine/threonine-protein phosphatase 2B catalytic subunit alpha isoform isoform X1 [K04348; EC 3.1.3.16]
- PPP3CB (101435854): serine/threonine-protein phosphatase 2B catalytic subunit beta isoform isoform X1 [K04348; EC 3.1.3.16]
- EGFR (105746538): epidermal growth factor receptor [K04361; EC 2.7.10.1]
- PDGFRA (101428297): LOW QUALITY PROTEIN: platelet-derived growth factor receptor alpha [K04363; EC 2.7.10.1]
- GRB2 (101422156): growth factor receptor-bound protein 2 [K04364]
- RAF1 (101421211): RAF proto-oncogene serine/threonine-protein kinase isoform X1 [K04366; EC 2.7.11.1]
- MAP2K1 (101435268): dual specificity mitogen-activated protein kinase kinase 1 isoform X1 [K04368; EC 2.7.12.2]
- MAP2K2 (101420546): mitogen-activated protein kinase kinase 2 [K04369; EC 2.7.12.2]
- MAPK1 (101430570): mitogen-activated protein kinase 1 [K04371; EC 2.7.11.24]
- MAPK3 (101435742): mitogen-activated protein kinase 3 [K04371; EC 2.7.11.24]
- 101410879: cyclic AMP-dependent transcription factor ATF-4-like [K04374]
- ATF4 (101410933): cyclic AMP-dependent transcription factor ATF-4 [K04374]
- ELK1 (101420045): ETS domain-containing protein Elk-1 [K04375]
- MYC (101411312): myc proto-oncogene protein isoform X1 [K04377]
- IL1R1 (101447218): interleukin-1 receptor type 1 isoform X1 [K04386]
- FASLG (101417353): tumor necrosis factor ligand superfamily member 6 [K04389]
- FAS (101413233): tumor necrosis factor receptor superfamily member 6 isoform X1 [K04390]
- RAC1 (101421086): LOW QUALITY PROTEIN: ras-related C3 botulinum toxin substrate 1 [K04392]
- CASP8 (101432853): caspase-8 [K04398; EC 3.4.22.61]
- CASP9 (101432519): caspase-9 [K04399; EC 3.4.22.62]
- MAP2K6 (101431376): dual specificity mitogen-activated protein kinase kinase 6 [K04433; EC 2.7.12.2]
- CRK (101424990): adapter molecule crk isoform X1 [K04438]
- CRKL (101434926): crk-like protein isoform X1 [K04438]
- MAPK12 (101415496): mitogen-activated protein kinase 12 isoform X2 [K04441; EC 2.7.11.24]
- MAPK11 (101416217): mitogen-activated protein kinase 11 isoform X1 [K04441; EC 2.7.11.24]
- MAPK14 (101425795): mitogen-activated protein kinase 14 isoform X1 [K04441; EC 2.7.11.24]
- MAPK13 (101426841): mitogen-activated protein kinase 13 isoform X2 [K04441; EC 2.7.11.24]
- NFATC1 (101427882): LOW QUALITY PROTEIN: nuclear factor of activated T-cells, cytoplasmic 1 [K04446]
- ATF2 (101414225): cyclic AMP-dependent transcription factor ATF-2 isoform X1 [K04450]
- TP53 (101416069): cellular tumor antigen p53 [K04451]
- AKT2 (101419022): RAC-beta serine/threonine-protein kinase isoform X1 [K04456; EC 2.7.11.1]
- AKT3 (101428799): RAC-gamma serine/threonine-protein kinase isoform X1 [K04456; EC 2.7.11.1]
- AKT1 (101445813): RAC-alpha serine/threonine-protein kinase [K04456; EC 2.7.11.1]
- CHUK (101429772): inhibitor of nuclear factor kappa-B kinase subunit alpha isoform X1 [K04467; EC 2.7.11.10]
- CCND1 (101420648): G1/S-specific cyclin-D1 [K04503]
- RHOA (101413434): transforming protein RhoA [K04513]
- 101443396: transforming protein RhoA-like isoform X1 [K04513]
- ROCK1 (101439506): rho-associated protein kinase 1 isoform X2 [K04514; EC 2.7.11.39]
- IL1B (101445167): interleukin-1 beta [K04519]
- GNAO1 (101423121): guanine nucleotide-binding protein G(o) subunit alpha isoform X1 [K04534]
- GNB1 (101420741): guanine nucleotide-binding protein G(I)/G(S)/G(T) subunit beta-1 [K04536]
- GNB2 (101426538): guanine nucleotide-binding protein G(I)/G(S)/G(T) subunit beta-2 [K04537]
- GNB4 (101440883): guanine nucleotide-binding protein subunit beta-4 [K04538]
- GNB5 (101413194): guanine nucleotide-binding protein subunit beta-5 [K04539]
- GNG3 (101442978): guanine nucleotide-binding protein G(I)/G(S)/G(O) subunit gamma-3 [K04540]
- GNG4 (101428860): guanine nucleotide-binding protein G(I)/G(S)/G(O) subunit gamma-4 [K04541]
- GNG5 (111764630): guanine nucleotide-binding protein G(I)/G(S)/G(O) subunit gamma-5 [K04542]
- GNG7 (101431326): guanine nucleotide-binding protein G(I)/G(S)/G(O) subunit gamma-7 [K04543]
- GNG8 (111763551): guanine nucleotide-binding protein G(I)/G(S)/G(O) subunit gamma-8 [K04544]
- GNG10 (111764136): guanine nucleotide-binding protein G(I)/G(S)/G(O) subunit gamma-10 [K04545]
- GNG11 (101413770): guanine nucleotide-binding protein G(I)/G(S)/G(O) subunit gamma-11 [K04546]
- GNG13 (101427206): guanine nucleotide-binding protein G(I)/G(S)/G(O) subunit gamma-13 [K04547]
- GNGT1 (101414215): guanine nucleotide-binding protein G(T) subunit gamma-T1 [K04548]
- GNAI2 (101426647): guanine nucleotide-binding protein G(i) subunit alpha-2 isoform X1 [K04630]
- GNAI3 (101441349): guanine nucleotide-binding protein G(k) subunit alpha [K04630]
- GNAI1 (101447951): guanine nucleotide-binding protein G(i) subunit alpha-1 isoform X2 [K04630]
- 101428152: guanine nucleotide-binding protein G(s) subunit alpha [K04632]
- 101411610: guanine nucleotide-binding protein G(q) subunit alpha [K04634]
- GNA11 (111765858): guanine nucleotide-binding protein G(q) subunit alpha [K04634]
- GNA13 (101414963): guanine nucleotide-binding protein subunit alpha-13 [K04639]
- SP1 (101441960): transcription factor Sp1 isoform X1 [K04684]
- RPS6KB2 (101434210): ribosomal protein S6 kinase beta-2 [K04688; EC 2.7.11.1]
- RPS6KB1 (101439255): ribosomal protein S6 kinase beta-1 isoform X1 [K04688; EC 2.7.11.1]
- STAT3 (101444225): signal transducer and activator of transcription 3 isoform X1 [K04692]
- BID (101438266): BH3-interacting domain death agonist isoform X1 [K04726]
- NFKBIA (101412730): LOW QUALITY PROTEIN: NF-kappa-B inhibitor alpha [K04734]
- RELA (101417885): transcription factor p65 [K04735]
- ITPR1 (101429543): inositol 1,4,5-trisphosphate receptor type 1 [K04958]
- ITPR2 (101423325): inositol 1,4,5-trisphosphate receptor type 2 [K04959]
- ITPR3 (101425999): inositol 1,4,5-trisphosphate receptor type 3 [K04960]
- 101441256: C-X-C chemokine receptor type 2 [K05050]
- IL6R (101421663): interleukin-6 receptor subunit alpha [K05055]
- IL10RA (101434533): interleukin-10 receptor subunit alpha [K05134]
- IL10RB (101428873): interleukin-10 receptor subunit beta isoform X1 [K05135]
- 101429481: interleukin 6 [K05405]
- IL6 (101443963): interleukin-6 [K05405]
- 101440785: C-C motif chemokine 3 [K05408]
- 101441498: C-C motif chemokine 3 [K05408]
- 101441948: C-C motif chemokine 3 [K05408]
- TBK1 (101429820): serine/threonine-protein kinase TBK1 [K05410; EC 2.7.11.10]
- IRF3 (101415954): interferon regulatory factor 3 [K05411]
- 101418868: interferon alpha [K05414]
- 101419317: interferon alpha [K05414]
- 101419758: interferon alpha [K05414]
- 101425111: interferon alpha [K05414]
- 101432987: interferon alpha [K05414]
- 101447879: interferon alpha [K05414]
- IFNB1 (101410923): interferon beta [K05415]
- VEGFA (101418722): vascular endothelial growth factor A [K05448]
- CX3CL1 (101418014): fractalkine [K05508]
- TAP1 (101433457): antigen peptide transporter 1 [K05653; EC 7.4.2.14]
- TAP2 (101423323): antigen peptide transporter 2 [K05654; EC 7.4.2.14]
- SRC (101426457): proto-oncogene tyrosine-protein kinase Src [K05704; EC 2.7.10.2]
- PTK2 (101420176): focal adhesion kinase 1 isoform X1 [K05725; EC 2.7.10.2]
- BCAR1 (101444214): breast cancer anti-estrogen resistance protein 1 isoform X1 [K05726]
- PXN (101435491): paxillin isoform X1 [K05760]
- PLCB3 (101413654): 1-phosphatidylinositol 4,5-bisphosphate phosphodiesterase beta-3 isoform X2 [K05858; EC 3.1.4.11]
- PLCB4 (101419878): LOW QUALITY PROTEIN: 1-phosphatidylinositol 4,5-bisphosphate phosphodiesterase beta-4 [K05858; EC 3.1.4.11]
- PLCB1 (101420315): 1-phosphatidylinositol 4,5-bisphosphate phosphodiesterase beta-1 isoform X1 [K05858; EC 3.1.4.11]
- PLCB2 (101427179): 1-phosphatidylinositol 4,5-bisphosphate phosphodiesterase beta-2 isoform X2 [K05858; EC 3.1.4.11]
- CREB1 (101434860): cyclic AMP-responsive element-binding protein 1 [K05870]
- PTK2B (101440141): protein-tyrosine kinase 2-beta [K05871; EC 2.7.10.2]
- PPP3R2 (101440970): calcineurin subunit B type 2 [K06268]
- ITGAV (101438715): integrin alpha-V isoform X1 [K06487]
- ITGB3 (101436471): integrin beta-3 [K06493]
- RB1 (101441708): LOW QUALITY PROTEIN: retinoblastoma-associated protein [K06618]
- E2F3 (101421795): transcription factor E2F3 [K06620]
- 101423556: cyclin-dependent kinase inhibitor 2A [K06621]
- CDKN1A (101423941): cyclin-dependent kinase inhibitor 1 [K06625]
- MDM2 (101418463): E3 ubiquitin-protein ligase Mdm2 isoform X1 [K06643; EC 2.3.2.27]
- 101411165: MHC class I antigen [K06751]
- 101411454: MHC class I antigen [K06751]
- 101411831: MHC class I antigen [K06751]
- 101412139: MHC class I antigen [K06751]
- 101412468: MHC class I antigen [K06751]
- 101412608: MHC class I antigen [K06751]
- 101412902: MHC class I antigen [K06751]
- 101413764: MHC class I antigen [K06751]
- 101414493: MHC class I antigen [K06751]
- 101415212: MHC class I antigen [K06751]
- 101415391: MHC class I antigen [K06751]
- 101415823: MHC class I antigen [K06751]
- 101415824: MHC class I antigen [K06751]
- 101418741: MHC class I antigen [K06751]
- 101419419: MHC class I antigen [K06751]
- 101420800: MHC class I antigen [K06751]
- 101421532: MHC class I antigen [K06751]
- 101422259: MHC class I antigen [K06751]
- 101422560: MHC class I antigen [K06751]
- 101422917: MHC class I antigen [K06751]
- 101424334: MHC class I antigen [K06751]
- 101424781: MHC class I antigen [K06751]
- 101426756: MHC class I antigen [K06751]
- 101427038: MHC class I antigen [K06751]
- 101427325: MHC class I antigen [K06751]
- 101428513: MHC class I antigen [K06751]
- 101428809: MHC class I antigen [K06751]
- 101430113: MHC class I antigen [K06751]
- 101430252: MHC class I antigen [K06751]
- 101432034: MHC class I antigen [K06751]
- 101432742: MHC class I antigen [K06751]
- 101435448: MHC class I antigen [K06751]
- 101435675: MHC class I antigen [K06751]
- 101437850: MHC class I antigen [K06751]
- 101438484: MHC class I antigen [K06751]
- 101439095: MHC class I antigen [K06751]
- 101439136: MHC class I antigen [K06751]
- 101439564: MHC class I antigen [K06751]
- 101441690: MHC class I antigen [K06751]
- 101442251: MHC class I antigen [K06751]
- 101442557: MHC class I antigen [K06751]
- 101442654: MHC class I antigen [K06751]
- 101442691: MHC class I antigen [K06751]
- 101442840: MHC class I antigen [K06751]
- 101444673: MHC class I antigen [K06751]
- 101444704: MHC class I antigen [K06751]
- 101445227: MHC class I antigen [K06751]
- 101446223: MHC class I antigen [K06751]
- 101447227: MHC class I antigen [K06751]
- 105744147: MHC class I antigen [K06751]
- 111758663: MHC class I antigen [K06751]
- MTOR (101434069): LOW QUALITY PROTEIN: serine/threonine-protein kinase mTOR [K07203; EC 2.7.11.1]
- EIF4EBP1 (101428978): eukaryotic translation initiation factor 4E-binding protein 1 [K07205]
- TSC1 (101446801): hamartin isoform X1 [K07206]
- TSC2 (101413281): tuberin [K07207]
- RHEB (101417998): GTP-binding protein Rheb [K07208]
- IKBKB (101411204): inhibitor of nuclear factor kappa-B kinase subunit beta isoform X1 [K07209; EC 2.7.11.10]
- IKBKG (101439489): NF-kappa-B essential modulator isoform X1 [K07210]
- ARHGEF12 (101423434): rho guanine nucleotide exchange factor 12 [K07532]
- GNB3 (101410636): guanine nucleotide-binding protein G(I)/G(S)/G(T) subunit beta-3 [K07825]
- GNG2 (101413297): guanine nucleotide-binding protein G(I)/G(S)/G(O) subunit gamma-2 [K07826]
- 111760787: guanine nucleotide-binding protein G(I)/G(S)/G(O) subunit gamma-2 [K07826]
- KRAS (101412233): GTPase KRas isoform X4 [K07827]
- 101414240: LOW QUALITY PROTEIN: GTPase NRas-like [K07828]
- NRAS (101430817): GTPase NRas [K07828]
- RAC2 (101443248): Ras-related C3 botulinum toxin substrate 2 [K07860]
- RAC3 (101414043): ras-related C3 botulinum toxin substrate 3 [K07861]
- ADCY1 (101411559): adenylate cyclase type 1 [K08041; EC 4.6.1.1]
- ADCY3 (101411573): adenylate cyclase type 3 [K08043; EC 4.6.1.1]
- ADCY4 (101419332): adenylate cyclase type 4 [K08044; EC 4.6.1.1]
- ADCY5 (101417345): adenylate cyclase type 5 [K08045; EC 4.6.1.1]
- ADCY6 (101442950): adenylate cyclase type 6 [K08046; EC 4.6.1.1]
- ADCY7 (101427927): LOW QUALITY PROTEIN: adenylate cyclase type 7 [K08047; EC 4.6.1.1]
- ADCY8 (101422732): adenylate cyclase 8 [K08048; EC 4.6.1.1]
- ADCY9 (101442901): adenylate cyclase type 9 [K08049; EC 4.6.1.1]
- B2M (101436907): beta-2-microglobulin [K08055]
- PDIA3 (101428219): protein disulfide-isomerase A3 [K08056; EC 5.3.4.1]
- CALR (101426244): calreticulin [K08057]
- 101439276: calreticulin [K08057]
- TAPBP (101429953): tapasin [K08058]
- CYCS (101413106): cytochrome c [K08738]
- 101413908: cytochrome c [K08738]
- 101416149: cytochrome c [K08738]
- 101433110: cytochrome c [K08738]
- 101442884: cytochrome c [K08738]
- 111759729: cytochrome c [K08738]
- 111763660: cytochrome c [K08738]
- 111764560: cytochrome c [K08738]
- CREB5 (101426399): cyclic AMP-responsive element-binding protein 5 isoform X1 [K09047]
- CREB3 (101411890): cyclic AMP-responsive element-binding protein 3 [K09048]
- CREB3L1 (101414637): cyclic AMP-responsive element-binding protein 3-like protein 1 [K09048]
- CREB3L3 (101424631): LOW QUALITY PROTEIN: cyclic AMP-responsive element-binding protein 3-like protein 3 [K09048]
- CREB3L2 (101435604): cyclic AMP-responsive element-binding protein 3-like protein 2 isoform X1 [K09048]
- CREB3L4 (101442310): cyclic AMP-responsive element-binding protein 3-like protein 4 isoform X1 [K09048]
- ATF6B (101425452): cyclic AMP-dependent transcription factor ATF-6 beta [K09049]
- E2F2 (101414715): transcription factor E2F2 isoform X1 [K09389]
- TRAF5 (101434084): LOW QUALITY PROTEIN: TNF receptor-associated factor 5 [K09849]
- CXCL8 (101441641): interleukin-8 precursor [K10030]
- CXCL12 (101422359): stromal cell-derived factor 1 isoform X1 [K10031]
- JAK1 (101432776): LOW QUALITY PROTEIN: tyrosine-protein kinase JAK1 [K11217; EC 2.7.10.2]
- PTGS2 (101438934): prostaglandin G/H synthase 2 [K11987; EC 1.14.99.1]
- ARHGEF1 (101437125): rho guanine nucleotide exchange factor 1 [K12330]
- ARHGEF11 (101424498): rho guanine nucleotide exchange factor 11 isoform X5 [K12331]
- CCL5 (101438491): C-C motif chemokine 5 isoform X2 [K12499]
- STING1 (101434300): LOW QUALITY PROTEIN: stimulator of interferon genes protein [K12654]
- 101410612: C-C motif chemokine 4 [K12964]
- 101442381: C-C motif chemokine 4 [K12964]
- BAK1 (101426878): bcl-2 homologous antagonist/killer [K14021]
- 101422028: C-C motif chemokine 2 [K14624]
- 101422470: C-C motif chemokine 2 [K14624]
- AKAP13 (101430874): A-kinase anchor protein 13 [K16529]
- NFATC2 (101417008): nuclear factor of activated T-cells, cytoplasmic 2 isoform X1 [K17332]
- NFATC3 (101424450): nuclear factor of activated T-cells, cytoplasmic 3 isoform X2 [K17333]
- NFATC4 (101421842): nuclear factor of activated T-cells, cytoplasmic 4 [K17334]
- ROCK2 (101428161): LOW QUALITY PROTEIN: rho-associated protein kinase 2-like [K17388; EC 2.7.11.39]
- PRKCB (101421680): protein kinase C beta type isoform X1 [K19662; EC 2.7.11.13]
- PRKCG (101447351): protein kinase C gamma type isoform X1 [K19663; EC 2.7.11.13]
- TAPBPL (101437032): tapasin-related protein [K28445]
